# Cellular respiration > oxidative phosphorylation > NADH dehydrogenase complex > non-core modules

Organism: Glycine max
Source: MapMan bin assignment (MapMan store resource 533)

Cellular respiration > oxidative phosphorylation > NADH dehydrogenase complex > non-core modules > alpha subcomplex (23):
- glyma.02g198800
- glyma.06g272300
- glyma.09g091000
- glyma.20g079400
- LOC100306515 (putative NADH-ubiquinone oxidoreductase B8 subunit)
- LOC100499840 (uncharacterized LOC100499840)
- LOC100499925 (uncharacterized LOC100499925)
- LOC100499948 (uncharacterized LOC100499948)
- LOC100500270 (uncharacterized LOC100500270)
- LOC100500489 (uncharacterized LOC100500489)
- LOC100500566 (NADH dehydrogenase [ubiquinone] 1 alpha subcomplex subunit 1)
- LOC100526984 (uncharacterized LOC100526984)
- LOC100527451 (uncharacterized LOC100527451)
- LOC100527561 (uncharacterized LOC100527561)
- LOC100527715 (mitochondrial preprotein transporter B14.7-like)
- LOC100785256 (uncharacterized LOC100785256)
- LOC100789133 (NADH dehydrogenase [ubiquinone] 1 alpha subcomplex subunit 13-B)
- LOC100795854 (uncharacterized LOC100795854)
- LOC100796585 (NADH dehydrogenase [ubiquinone] 1 alpha subcomplex subunit 9, mitochondrial)
- LOC100803217 (uncharacterized LOC100803217)
- LOC100813454 (uncharacterized LOC100813454)
- LOC100814371 (NADH dehydrogenase [ubiquinone] 1 alpha subcomplex subunit 6)
- LOC100816948 (NADH dehydrogenase [ubiquinone] 1 alpha subcomplex subunit 1)

Cellular respiration > oxidative phosphorylation > NADH dehydrogenase complex > non-core modules > carbonic anhydrase module (7):
LOC100782403, LOC100818678, LOC100805621, LOC100805278, LOC100777972, glyma.04g030700, LOC100794184

Cellular respiration > oxidative phosphorylation > NADH dehydrogenase complex > non-core modules > component C1-Ferredoxin (2):
LOC100801962, LOC106797183

Cellular respiration > oxidative phosphorylation > NADH dehydrogenase complex > non-core modules > beta subcomplex (17):
LOC100306514, LOC100811405, LOC100781005, LOC100526869, LOC100500620, LOC100305723, LOC100819728, LOC100527776, LOC100306294, LOC100305691, LOC100499828, LOC100306283, LOC100306450, LOC100306452, LOC100817993, LOC100499749, LOC100306111

Cellular respiration > oxidative phosphorylation > NADH dehydrogenase complex > non-core modules > component NDUFS4/18kDa (2):
LOC100306371, LOC100526873

Cellular respiration > oxidative phosphorylation > NADH dehydrogenase complex > non-core modules > component NDUFS5/15kDa (2):
LOC100306303, LOC100527389

Cellular respiration > oxidative phosphorylation > NADH dehydrogenase complex > non-core modules > component NDUFS6/13kDa (2):
- LOC100305499 (uncharacterized LOC100305499)
- LOC100500382 (zinc-finger domain-containing protein)

Cellular respiration > oxidative phosphorylation > NADH dehydrogenase complex > non-core modules > component NDUFC1/KFYI (2):
LOC100306629, LOC100795291

Cellular respiration > oxidative phosphorylation > NADH dehydrogenase complex > non-core modules > component NDUFC2/B14.5b (2):
LOC100778929, LOC100306078

Cellular respiration > oxidative phosphorylation > NADH dehydrogenase complex > non-core modules > component P1 (2):
glyma.05g147300, LOC100527551

Cellular respiration > oxidative phosphorylation > NADH dehydrogenase complex > non-core modules > component P2 (2):
LOC100500340, LOC100782407

Identifier: 2.4.1.4
Parent bin: Cellular respiration > oxidative phosphorylation > NADH dehydrogenase complex
Child terms with annotated genes: Cellular respiration > oxidative phosphorylation > NADH dehydrogenase complex > non-core modules > alpha subcomplex (23); Cellular respiration > oxidative phosphorylation > NADH dehydrogenase complex > non-core modules > carbonic anhydrase module (7); Cellular respiration > oxidative phosphorylation > NADH dehydrogenase complex > non-core modules > component C1-Ferredoxin (2); Cellular respiration > oxidative phosphorylation > NADH dehydrogenase complex > non-core modules > beta subcomplex (17); Cellular respiration > oxidative phosphorylation > NADH dehydrogenase complex > non-core modules > component NDUFS4/18kDa (2); Cellular respiration > oxidative phosphorylation > NADH dehydrogenase complex > non-core modules > component NDUFS5/15kDa (2); Cellular respiration > oxidative phosphorylation > NADH dehydrogenase complex > non-core modules > component NDUFS6/13kDa (2); Cellular respiration > oxidative phosphorylation > NADH dehydrogenase complex > non-core modules > component NDUFC1/KFYI (2); Cellular respiration > oxidative phosphorylation > NADH dehydrogenase complex > non-core modules > component NDUFC2/B14.5b (2); Cellular respiration > oxidative phosphorylation > NADH dehydrogenase complex > non-core modules > component P1 (2); Cellular respiration > oxidative phosphorylation > NADH dehydrogenase complex > non-core modules > component P2 (2)
